Organism: Nonomuraea mesophila. Proteins placed by automatic annotation (unreviewed entries).

Member: phosphogluconate dehydratase (EC 4.2.1.12). Genes: edd (E1295_45745, A0A4R5E4F3)
  6-phospho-D-gluconate = 2-dehydro-3-deoxy-6-phospho-D-gluconate + H2O [RHEA:17277]

Pathway: Entner-Doudoroff pathway (carbohydrate metabolism) in Nonomuraea mesophila.
